# Quorum sensing - Cytobacillus spongiae
KEGG pathway cspg02024
Organism: Cytobacillus spongiae (Prokaryotes > Bacteria > Bacilli > Cytobacillus)
Genes are placed on KEGG's reference pathway by orthology. The organism may not use every step.
Class: Cellular Processes > Cellular community - prokaryotes

Interactions and regulation (reference wiring, genes placed by orthology):
LS684_14035 [luxS] is linked to R-THMF (relation type not given).
LS684_19425 [spo0F] activates spo0A by phosphorylation.
LS684_15380 [spo0B] activates spo0A by phosphorylation.

Genes:
LS684_14035: S-ribosylhomocysteine lyase [K07173; EC 4.4.1.21]
hfq (LS684_08745): RNA chaperone Hfq [K03666]
hfq (LS684_20880): RNA chaperone Hfq [K03666]
trpE (LS684_11870): anthranilate synthase component I [K01657; EC 4.1.3.27]
trpE (LS684_23660): anthranilate synthase component I [K01657; EC 4.1.3.27]
LS684_11865: aminodeoxychorismate/anthranilate synthase component II [K01658; EC 4.1.3.27]
LS684_23655: aminodeoxychorismate/anthranilate synthase component II [K01658; EC 4.1.3.27]
LS684_10580: ABC transporter substrate-binding protein [K02055]
LS684_10590: ABC transporter permease subunit [K02053]
LS684_10585: ABC transporter permease subunit [K02054]
LS684_05655: substrate-binding domain-containing protein [K01999]
LS684_05670: branched-chain amino acid ABC transporter permease [K01997]
LS684_05675: branched-chain amino acid ABC transporter permease [K01998]
LS684_05660: ABC transporter ATP-binding protein [K01995]
LS684_05665: ABC transporter ATP-binding protein [K01996]
LS684_04845: long-chain fatty acid--CoA ligase [K01897; EC 6.2.1.3]
LS684_05570: fatty acid--CoA ligase family protein [K01897; EC 6.2.1.3]
LS684_10795: AMP-binding protein [K01897; EC 6.2.1.3]
LS684_15845: long-chain-fatty-acid--CoA ligase [K01897; EC 6.2.1.3]
LS684_19750: Crp/Fnr family transcriptional regulator [K10914]
ribD (LS684_12120): bifunctional diaminohydroxyphosphoribosylaminopyrimidine deaminase/5-amino-6-(5-phosphoribosylamino)uracil reductase RibD [K11752; EC 3.5.4.26, 1.1.1.193]
ribD (LS684_23790): bifunctional diaminohydroxyphosphoribosylaminopyrimidine deaminase/5-amino-6-(5-phosphoribosylamino)uracil reductase RibD [K11752; EC 3.5.4.26, 1.1.1.193]
LS684_06130: peptide ABC transporter substrate-binding protein [K15580]
LS684_06135: ABC transporter permease [K15581]
LS684_06140: ABC transporter permease [K15582]
LS684_06145: ABC transporter ATP-binding protein [K15583]
LS684_06150: ATP-binding cassette domain-containing protein [K10823]
LS684_18850: ATP-binding cassette domain-containing protein [K10823]
LS684_01910: ABC transporter substrate-binding protein [K02035]
LS684_06100: oligopeptide ABC transporter substrate-binding protein [K02035]
LS684_08965: ABC transporter substrate-binding protein [K02035]
LS684_09025: ABC transporter substrate-binding protein [K02035]
LS684_18870: ABC transporter substrate-binding protein [K02035]
LS684_01915: ABC transporter permease [K02033]
LS684_03990: ABC transporter permease [K02033]
LS684_06105: ABC transporter permease [K02033]
LS684_08955: ABC transporter permease [K02033]
LS684_09030: ABC transporter permease [K02033]
LS684_13050: ABC transporter permease subunit [K02033]
LS684_18865: ABC transporter permease [K02033]
LS684_01920: ABC transporter permease subunit [K02034]
LS684_03995: ABC transporter permease [K02034]
LS684_06110: ABC transporter permease [K02034]
LS684_08960: ABC transporter permease [K02034]
LS684_09035: ABC transporter permease [K02034]
LS684_13055: ABC transporter permease subunit [K02034]
LS684_18860: ABC transporter permease [K02034]
LS684_01925: ABC transporter ATP-binding protein [K02031]
LS684_03975: ABC transporter ATP-binding protein [K02031]
LS684_06090: ABC transporter ATP-binding protein [K02031]
LS684_08975: ABC transporter ATP-binding protein [K02031]
LS684_09040: ABC transporter ATP-binding protein [K02031]
LS684_18855: ABC transporter ATP-binding protein [K02031]
LS684_03980: dipeptide ABC transporter ATP-binding protein [K02032]
LS684_06095: dipeptide ABC transporter ATP-binding protein [K02032]
LS684_08980: dipeptide ABC transporter ATP-binding protein [K02032]
LS684_09045: ABC transporter ATP-binding protein [K02032]
yidC (LS684_04740): membrane protein insertase YidC [K03217]
spoIIIJ (LS684_20500): YidC family membrane integrase SpoIIIJ [K03217]
LS684_05620: competence protein ComK [K02250]
LS684_09535: competence protein ComK [K02250]
secDF (LS684_15255): protein translocase subunit SecDF [K12257]
secE (LS684_00645): preprotein translocase subunit SecE [K03073]
secG (LS684_18230): preprotein translocase subunit SecG [K03075]
secY (LS684_00820): preprotein translocase subunit SecY [K03076]
yajC (LS684_15285): preprotein translocase subunit YajC [K03210]
secA (LS684_18535): preprotein translocase subunit SecA [K03070; EC 7.4.2.8]
secA2 (LS684_18715): accessory Sec system translocase SecA2 [K03070; EC 7.4.2.8]
ftsY (LS684_08090): signal recognition particle-docking protein FtsY [K03110]
ffh (LS684_08100): signal recognition particle protein [K03106; EC 3.6.5.4]
LS684_18690: response regulator transcription factor [K07692]
LS684_19425: response regulator [K02490]
LS684_15380: sporulation initiation phosphotransferase B [K06375; EC 2.7.-.-]
spo0A (LS684_14115): sporulation transcription factor Spo0A [K07699]
LS684_22585: alpha-helical pore-forming toxin family protein [K11033]
LS684_22575: HBL/NHE enterotoxin family protein [K11034]
LS684_22580: alpha-helical pore-forming toxin family protein [K11034]
